Organism: Leptolyngbya boryana NIES-2135. Proteins placed by automatic annotation (unreviewed entries).

Sub-pathway: 2-oxobutanoate from L-threonine
Step 1 of 1: threonine ammonia-lyase (EC 4.3.1.19). Genes: ilvA (NIES2135_28760, A0A1Z4JH97)
  L-threonine = 2-oxobutanoate + NH4(+) [RHEA:22108]

Sub-pathway: 2-oxobutanoate from pyruvate
Step 1 of 3: (R)-citramalate synthase (EC 2.3.3.21). Genes: NIES2135_30910 (A0A1Z4JHQ4)
  pyruvate + acetyl-CoA + H2O = (3R)-citramalate + CoA + H(+) [RHEA:19045]

Sub-pathway: L-isoleucine from 2-oxobutanoate
Step 1 of 4: acetolactate synthase (EC 2.2.1.6). Genes: NIES2135_13500 (A0A1Z4JCZ3), NIES2135_33730 (A0A1Z4JIH1)
  2 pyruvate + H(+) = (2S)-2-acetolactate + CO2 [RHEA:25249]
Step 2 of 4: ketol-acid reductoisomerase (NADP(+)) (EC 1.1.1.86); ketol-acid reductoisomerase [NAD(P)(+)] (EC 1.1.1.383). Genes: ilvC (NIES2135_41440, A0A1Z4JKP2)
  (2R)-2,3-dihydroxy-3-methylbutanoate + NADP(+) = (2S)-2-acetolactate + NADPH + H(+) [RHEA:22068]
  (2R,3R)-2,3-dihydroxy-3-methylpentanoate + NADP(+) = (S)-2-ethyl-2-hydroxy-3-oxobutanoate + NADPH + H(+) [RHEA:13493]
Step 3 of 4: dihydroxy-acid dehydratase (EC 4.2.1.9). Genes: ilvD (NIES2135_38820, A0A1Z4JJU7)
  (2R)-2,3-dihydroxy-3-methylbutanoate = 3-methyl-2-oxobutanoate + H2O [RHEA:24809]
  (2R,3R)-2,3-dihydroxy-3-methylpentanoate = (S)-3-methyl-2-oxopentanoate + H2O [RHEA:27694]
Step 3 of 4: dihydroxy-acid dehydratase (EC 4.2.1.9). Genes: ilvD (NIES2135_11160, A0A1Z4JC06)
  (2R,3R)-2,3-dihydroxy-3-methylpentanoate = (S)-3-methyl-2-oxopentanoate + H2O [RHEA:27694]
  (2R)-2,3-dihydroxy-3-methylbutanoate = 3-methyl-2-oxobutanoate + H2O [RHEA:24809]
Step 4 of 4: branched-chain-amino-acid transaminase (EC 2.6.1.42). Genes: ilvE (NIES2135_30560, A0A1Z4JHK9)
  L-isoleucine + 2-oxoglutarate = (S)-3-methyl-2-oxopentanoate + L-glutamate [RHEA:24801]
  L-valine + 2-oxoglutarate = 3-methyl-2-oxobutanoate + L-glutamate [RHEA:24813]
  L-leucine + 2-oxoglutarate = 4-methyl-2-oxopentanoate + L-glutamate [RHEA:18321]

Pathway: L-isoleucine biosynthesis (amino-acid biosynthesis) in Leptolyngbya boryana NIES-2135.
